Organism: Streptomyces angustmyceticus. Proteins placed by automatic annotation (unreviewed entries).

Sub-pathway: (R)-pantoate from 3-methyl-2-oxobutanoate
Step 1 of 2: 3-methyl-2-oxobutanoate hydroxymethyltransferase (EC 2.1.2.11). Genes: panB (San01_72150, A0A5J4LKW8)
  (6R)-5,10-methylene-5,6,7,8-tetrahydrofolate + 3-methyl-2-oxobutanoate + H2O = 2-dehydropantoate + (6S)-5,6,7,8-tetrahydrofolate [RHEA:11824]
Step 2 of 2: 2-dehydropantoate 2-reductase (EC 1.1.1.169). Genes: San01_21070 (A0A5J4LDL9), San01_60730 (A0A5J4LT83)
  (R)-pantoate + NADP(+) = 2-dehydropantoate + NADPH + H(+) [RHEA:16233]

Sub-pathway: (R)-pantothenate from (R)-pantoate and beta-alanine
Step 1 of 1: pantoate--beta-alanine ligase (AMP-forming) (EC 6.3.2.1). Genes: panC (San01_35670, A0A5J4LHN5)
  (R)-pantoate + beta-alanine + ATP = (R)-pantothenate + AMP + diphosphate + H(+) [RHEA:10912]

Pathway: (R)-pantothenate biosynthesis (cofactor biosynthesis) in Streptomyces angustmyceticus.
